L-homocysteine biosynthesis in Acinetobacter silvestris

Class: Amino-acid biosynthesis. Proteins placed by automatic annotation (unreviewed entries).

Sub-pathway: L-homocysteine from S-adenosyl-L-homocysteine
Step 1 of 1: adenosylhomocysteinase (EC 3.13.2.1). Genes: ahcY (B9T28_05125, A0A1Y3CNC3)
  S-adenosyl-L-homocysteine + H2O = L-homocysteine + adenosine [RHEA:21708]
